Pyridoxal 5'-phosphate biosynthesis in Blastomyces percursus

Class: Cofactor biosynthesis. Proteins placed by automatic annotation (unreviewed entries).

Member: pyridoxal 5'-phosphate synthase (glutamine hydrolyzing) (EC 4.3.3.6). Genes: ACJ73_10058 (A0A1J9P1Z0)
  aldehydo-D-ribose 5-phosphate + D-glyceraldehyde 3-phosphate + L-glutamine = pyridoxal 5'-phosphate + L-glutamate + phosphate + 3 H2O + H(+) [RHEA:31507]
